Pathway: Cysteine and methionine metabolism - Flavobacterium magnum
KEGG pathway fmg00270
Organism: Flavobacterium magnum (Prokaryotes > Bacteria > Bacteroidota > Flavobacterium)
Projected from a reference pathway through KEGG orthologs, so not all of it need apply to this organism.
Class: Metabolism > Amino acid metabolism

Cysteine and methionine are sulfur-containing amino acids. Cysteine is synthesized from serine through different pathways in different organism groups. In bacteria and plants, cysteine is converted from serine (via acetylserine) by transfer of hydrogen sulfide. In animals, methionine-derived homocysteine is used as sulfur source and its condensation product with serine (cystathionine) is converted to cysteine. Cysteine is metabolized to pyruvate in multiple routes. Methionine is an essential amino acid, which animals cannot synthesize. In bacteria and plants, methionine is synthesized from aspartate. S-Adenosylmethionine (SAM), synthesized from methionine and ATP, is a methyl group donor in many important transfer reactions including DNA methylation for regulation of gene expression. SAM may also be used to regenerate methionine in the methionine salvage pathway.

Methionine degradation (module M00035, complete in this genome)
1) L-Methionine => S-Adenosyl-L-methionine. Orthophosphate + Diphosphate + S-Adenosyl-L-methionine <=> ATP + L-Methionine + H2O (R00177, EC 2.5.1.6). Catalysed by S-adenosylmethionine synthetase: HYN48_05795.
2) S-Adenosyl-L-methionine => S-Adenosyl-L-homocysteine. S-Adenosyl-L-methionine + DNA cytosine <=> S-Adenosyl-L-homocysteine + 5-Methylcytosine in DNA (R04858, EC 2.1.1.37). Catalysed by DNA (cytosine-5)-methyltransferase 1: HYN48_04420.
3) S-Adenosyl-L-homocysteine => L-Homocysteine. S-Adenosyl-L-homocysteine + H2O <=> Adenosine + L-Homocysteine (R00192, EC 3.13.2.1). Catalysed by adenosylhomocysteinase: HYN48_02530.
4) L-Serine + L-Homocysteine => L-Cystathionine. L-Serine + L-Homocysteine <=> L-Cystathionine + H2O (R01290, EC 4.2.1.22). Catalysed by cystathionine beta-synthase: HYN48_06445, HYN48_11650.

Methionine biosynthesis, aspartate => homoserine => methionine (module M00017, partly present)
1) L-Aspartate => 4-Phospho-L-aspartate. ATP + L-Aspartate <=> ADP + 4-Phospho-L-aspartate (R00480, EC 2.7.2.4). Catalysed by aspartate kinase: HYN48_02705; bifunctional aspartokinase / homoserine dehydrogenase 1: HYN48_08830.
2) 4-Phospho-L-aspartate => L-Aspartate 4-semialdehyde. L-Aspartate 4-semialdehyde + Orthophosphate + NADP+ <=> 4-Phospho-L-aspartate + NADPH + H+ (R02291, EC 1.2.1.11). Catalysed by aspartate-semialdehyde dehydrogenase: HYN48_04055.
3) L-Aspartate 4-semialdehyde <=> L-Homoserine. L-Homoserine + NAD+ <=> L-Aspartate 4-semialdehyde + NADH + H+ (R01773, EC 1.1.1.3). Catalysed by bifunctional aspartokinase / homoserine dehydrogenase 1: HYN48_08830. Alternatively: L-Homoserine + NADP+ <=> L-Aspartate 4-semialdehyde + NADPH + H+ (R01775, EC 1.1.1.3). Catalysed by bifunctional aspartokinase / homoserine dehydrogenase 1: HYN48_08830.
4) L-Homoserine <=> O-Succinyl-L-homoserine. Reaction R01777. No gene is listed for this step.
5) O-Succinyl-L-homoserine => L-Cystathionine. Reaction R03260. No gene is listed for this step.
6) From the product of step 3: L-Homoserine => O-Phospho-L-homoserine. ATP + L-Homoserine <=> ADP + O-Phospho-L-homoserine (R01771, EC 2.7.1.39). Catalysed by homoserine kinase: HYN48_08825.
7) O-Phospho-L-homoserine => L-Cystathionine. Reaction R13363. No gene is listed for this step.
8) L-Cystathionine => L-Homocysteine. L-Cystathionine + H2O <=> L-Homocysteine + Ammonia + Pyruvate (R01286, EC 4.4.1.13). Catalysed by cysteine-S-conjugate beta-lyase: HYN48_03000.
9) L-Homocysteine => L-Methionine. 5-Methyltetrahydrofolate + L-Homocysteine <=> Tetrahydrofolate + L-Methionine (R00946, EC 2.1.1.13). Catalysed by 5-methyltetrahydrofolate--homocysteine methyltransferase: HYN48_05805, HYN48_05810.

Further reactions
S-Adenosyl-L-methionine => S-Adenosylmethioninamine. S-Adenosyl-L-methionine + H+ <=> S-Adenosylmethioninamine + CO2 (R00178, EC 4.1.1.50). Catalysed by S-adenosylmethionine decarboxylase: HYN48_02000.
S-Adenosylmethioninamine => 5'-Methylthioadenosine. S-Adenosylmethioninamine + Putrescine <=> 5'-Methylthioadenosine + Spermidine (R01920, EC 2.5.1.16). Catalysed by spermidine synthase: HYN48_01980, HYN48_12715.
L-Serine <=> O-Acetyl-L-serine. L-Serine + Acetyl-CoA <=> O-Acetyl-L-serine + CoA (R00586, EC 2.3.1.30). Catalysed by serine O-acetyltransferase: HYN48_06710.
2-Oxobutanoate <=> (S)-2-Aminobutanoate. (S)-2-Aminobutanoate + 2-Oxoglutarate <=> 2-Oxobutanoate + L-Glutamate (R10991, EC 2.6.1.42). Catalysed by branched-chain amino acid aminotransferase: HYN48_00805, HYN48_11810, HYN48_15075.
L-Cysteine <=> Pyruvate. L-Cysteine + H2O <=> Hydrogen sulfide + Pyruvate + Ammonia (R00782, EC 4.4.1.13). Catalysed by cysteine-S-conjugate beta-lyase: HYN48_03000.
3-Sulfino-L-alanine => 3-Sulfinylpyruvate. 3-Sulfino-L-alanine + 2-Oxoglutarate <=> 3-Sulfinylpyruvate + L-Glutamate (R02619, EC 2.6.1.1). Catalysed by aspartate aminotransferase: HYN48_01605, HYN48_14480.
L-Cysteine <=> Mercaptopyruvate. L-Cysteine + 2-Oxoglutarate <=> Mercaptopyruvate + Glutamate (R00896, EC 2.6.1.1). Catalysed by aspartate aminotransferase: HYN48_01605, HYN48_14480.
L-Cysteate <=> 3-Sulfopyruvate. L-Cysteate + 2-Oxoglutarate <=> 3-Sulfopyruvate + L-Glutamate (R02433, EC 2.6.1.1). Catalysed by aspartate aminotransferase: HYN48_01605, HYN48_14480.
L-Cystine => Thiocysteine. L-Cystine + H2O <=> Pyruvate + Ammonia + Thiocysteine (R02408, EC 4.4.1.13). Catalysed by cysteine-S-conjugate beta-lyase: HYN48_03000.
L-Serine => Dehydroalanine. L-Serine <=> Dehydroalanine + H2O (R00590, EC 4.3.1.17). Catalysed by L-serine dehydratase: HYN48_11875.
O-Phospho-L-serine <=> 3-Phosphonooxypyruvate. O-Phospho-L-serine + 2-Oxoglutarate <=> 3-Phosphonooxypyruvate + L-Glutamate (R04173, EC 2.6.1.52). Catalysed by phosphoserine aminotransferase: HYN48_10440.
3-Phosphonooxypyruvate <=> 3-Phospho-D-glycerate. 3-Phospho-D-glycerate + NAD+ <=> 3-Phosphonooxypyruvate + NADH + H+ (R01513, EC 1.1.1.95). Catalysed by D-3-phosphoglycerate dehydrogenase / 2-oxoglutarate reductase: HYN48_02765, HYN48_10435.
L-Methionine S-oxide => L-Methionine. L-Methionine + Thioredoxin disulfide + H2O <=> L-Methionine S-oxide + Thioredoxin (R02025, EC 1.8.4.14). Catalysed by L-methionine (R)-S-oxide reductase: HYN48_01240.
(2R)-3-Sulfolactate <=> 3-Sulfopyruvate. (2R)-3-Sulfolactate + NAD+ <=> 3-Sulfopyruvate + NADH + H+ (R07136, EC 1.1.1.37). Catalysed by malate dehydrogenase: HYN48_14525.

Compounds on the reference map, across all species
S-Adenosyl-L-methionine; S-Adenosyl-L-homocysteine; Pyruvate; L-Alanine; L-Aspartate; Glutathione; Sulfate; L-Serine; L-Methionine; Sulfite; L-Cysteine; 2-Oxobutanoate; L-Homocysteine; 5'-Methylthioadenosine; 3-Phospho-D-glycerate; L-Homoserine; Hydrogen sulfide; Methanethiol; L-Aspartate 4-semialdehyde; L-Cystine; L-Cysteate; 3-Sulfino-L-alanine; D-Cysteine; Mercaptopyruvate; O-Acetyl-L-serine; O-Phospho-L-serine; O-Acetyl-L-homoserine; O-Phospho-L-homoserine; O-Succinyl-L-homoserine; S-Adenosylmethioninamine; 4-Methylthio-2-oxobutanoic acid; 1-Aminocyclopropane-1-carboxylate; L-Homocystine; Thiocysteine; Dehydroalanine; L-Cystathionine; (S)-2-Aminobutanoate; L-Methionine S-oxide; 4-Phospho-L-aspartate; 5-Methylthio-D-ribose; N-Formylmethionine; 3-Phosphonooxypyruvate; S-Inosyl-L-homocysteine; S-Ribosyl-L-homocysteine; S-Methyl-5-thio-D-ribose 1-phosphate; S-Methyl-5-thio-D-ribulose 1-phosphate; Nicotianamine; Aminoacyl-L-methionine; S-Glutathionyl-L-cysteine; 3-Sulfinylpyruvate; 3-Sulfopyruvate; 3-Mercaptolactate; S-Sulfo-L-cysteine; Ethylene; 3-(Methylthio)propanoate; Sulfur dioxide; 1-Deoxy-D-xylulose 5-phosphate; HSO3-; (S)-3-Sulfolactate; (2R)-3-Sulfolactate; 1,2-Dihydroxy-5-(methylthio)pent-1-en-3-one; 2,3-Diketo-5-methylthiopentyl-1-phosphate; 2-Hydroxy-3-keto-5-methylthiopentenyl-1-phosphate; N-Acyl-L-homoserine lactone; 5'-S-Methyl-5'-thioinosine; gamma-L-Glutamyl-L-2-aminobutyrate; Ophthalmate; S-Methyl-1-thio-D-xylulose 5-phosphate

Modules complete in this genome
Methionine degradation (M00035)

Related pathways
Glycolysis / Gluconeogenesis; Alanine, aspartate and glutamate metabolism; Glycine, serine and threonine metabolism; Valine, leucine and isoleucine biosynthesis; Taurine and hypotaurine metabolism; Glutathione metabolism; Pyruvate metabolism; Propanoate metabolism; Pantothenate and CoA biosynthesis; Terpenoid backbone biosynthesis; Sulfur metabolism
